Glycolysis in Colius striatus

Class: Carbohydrate degradation. Proteins placed by automatic annotation (unreviewed entries).

Sub-pathway: D-glyceraldehyde 3-phosphate and glycerone phosphate from D-glucose
Step 1 of 4: hexokinase (EC 2.7.1.1); glucokinase (EC 2.7.1.2). Genes: N325_00734 (A0A091K0U3)
  D-glucose + ATP = D-glucose 6-phosphate + ADP + H(+) [RHEA:17825]
  a D-hexose + ATP = a D-hexose 6-phosphate + ADP + H(+) [RHEA:22740]
  D-fructose + ATP = D-fructose 6-phosphate + ADP + H(+) [RHEA:16125]
Step 3 of 4: 6-phosphofructokinase (EC 2.7.1.11). Genes: N325_01780 (A0A091K054), N325_07653 (A0A091K653)
  beta-D-fructose 6-phosphate + ATP = beta-D-fructose 1,6-bisphosphate + ADP + H(+) [RHEA:16109]
Step 4 of 4: fructose-bisphosphate aldolase (EC 4.1.2.13). Genes: N325_10247 (A0A091JUI5)
  beta-D-fructose 1,6-bisphosphate = D-glyceraldehyde 3-phosphate + dihydroxyacetone phosphate [RHEA:14729]

Sub-pathway: D-glyceraldehyde 3-phosphate from glycerone phosphate
Step 1 of 1: triose-phosphate isomerase (EC 5.3.1.1); methylglyoxal synthase (EC 4.2.3.3). Genes: N325_03389 (A0A091K258)
  D-glyceraldehyde 3-phosphate = dihydroxyacetone phosphate [RHEA:18585]
  dihydroxyacetone phosphate = methylglyoxal + phosphate [RHEA:17937]

Sub-pathway: pyruvate from D-glyceraldehyde 3-phosphate
Step 1 of 5: glyceraldehyde-3-phosphate dehydrogenase (phosphorylating) (EC 1.2.1.12); glyceraldehyde-3-phosphate dehydrogenase (NAD(P)(+)) (phosphorylating) (EC 1.2.1.59). Genes: N325_08017 (A0A091JU66)
  D-glyceraldehyde 3-phosphate + phosphate + NAD(+) = (2R)-3-phospho-glyceroyl phosphate + NADH + H(+) [RHEA:10300]
  S-nitroso-L-cysteinyl-[GAPDH] + L-cysteinyl-[protein] = L-cysteinyl-[GAPDH] + S-nitroso-L-cysteinyl-[protein] [RHEA:66684]
